A KEGG organism pathway
Organism: Pseudaeromonas aegiceratis (Prokaryotes > Bacteria > other Gammaproteobacteria > Pseudaeromonas)
Derived from the reference map by orthology, which does not show that the pathway is active here.

Genes:
* ABHF91_02970: long-chain fatty acid--CoA ligase [K01897; EC 6.2.1.3]
* fadD (ABHF91_08695): (GenBank) long-chain-fatty-acid--CoA ligase FadD [K01897; EC 6.2.1.3]
* icd (ABHF91_10595): (GenBank) NADP-dependent isocitrate dehydrogenase [K00031; EC 1.1.1.42]
* sodB (ABHF91_09780): (GenBank) superoxide dismutase [Fe] [K04564; EC 1.15.1.1]

The pathway described above: Peroxisome - Pseudaeromonas aegiceratis
KEGG pathway pagi04146
Class: Cellular Processes > Transport and catabolism
